Transport, Peroxisomal in Rhodotorula sp.
Subsystem of Rhodotorula_sp_JG_1b (RamanLab/Metabolic-Modelling-of-the-ISS-Microbiome), a genome-scale metabolic model of Rhodotorula sp.. It holds 9 reactions and 2 genes.
The model file names no subsystems; reactions are grouped by the subsystem or pathway that their identifiers have in BiGG, VMH, KEGG or MetaCyc, so a group may be only a fragment of its pathway.

1. fatty acyl CoA peroxisomal transport via ABC system
   Octadecynoyl-CoA [cytosol] + ATP [z6] + H2O [z6] -> ADP [z6] + H+ [z6] + Octadecynoyl-CoA [z6] + Phosphate [z6]
   Genes: RHOSPDRAFT_33921

2. fatty acid peroxisomal transport
   hexacosanoate [cytosol] -> hexacosanoate [z6]
   Genes: RHOSPDRAFT_21670

3. fatty acyl CoA transport via ABC system
   strcoa [cytosol] + ATP [z6] + H2O [z6] -> ADP [z6] + H+ [z6] + Phosphate [z6] + strcoa [z6]
   Genes: RHOSPDRAFT_33921

4. fatty acyl CoA peroxisomal transport via ABC system
   Palmitoyl-CoA [cytosol] + ATP [z6] + H2O [z6] -> ADP [z6] + H+ [z6] + Phosphate [z6] + Palmitoyl-CoA [z6]
   Genes: RHOSPDRAFT_33921

5. fatty acyl CoA peroxisomal transport via ABC system
   Hexadecenoyl-CoA [cytosol] + ATP [z6] + H2O [z6] -> ADP [z6] + H+ [z6] + Hexadecenoyl-CoA [z6] + Phosphate [z6]
   Genes: RHOSPDRAFT_33921

6. fatty acyl CoA peroxisomal transport via ABC system
   Octadecenoyl-CoA [cytosol] + ATP [z6] + H2O [z6] -> ADP [z6] + H+ [z6] + Octadecenoyl-CoA [z6] + Phosphate [z6]
   Genes: RHOSPDRAFT_33921

7. fatty acid peroxisomal transport via ABC system
   Myristoyl-CoA [cytosol] + ATP [z6] + H2O [z6] -> ADP [z6] + H+ [z6] + Phosphate [z6] + Myristoyl-CoA [z6]
   Genes: RHOSPDRAFT_33921

8. fatty acid peroxisomal transport
   tetracosanoate [cytosol] -> tetracosanoate [z6]
   Genes: RHOSPDRAFT_21670

9. fatty acid peroxisomal transport via ABC system
   Tetradecenoyl-CoA [cytosol] + ATP [z6] + H2O [z6] -> ADP [z6] + H+ [z6] + Phosphate [z6] + Tetradecenoyl-CoA [z6]
   Genes: RHOSPDRAFT_33921